Organism: Glycine max
Source: MapMan bin assignment (PLAZA 5.0)

Genes assigned to this bin (6):
- LOC100775844 (putative fructose-bisphosphate aldolase 2)
- LOC100786504 (putative fructose-bisphosphate aldolase 3, chloroplastic)
- LOC100798677 (fructose-bisphosphate aldolase 1, chloroplastic)
- LOC100802732 (fructose-bisphosphate aldolase 3, chloroplastic)
- LOC100818383 (fructose-bisphosphate aldolase 1, chloroplastic)
- LOC100818915 (fructose-bisphosphate aldolase 1, chloroplastic)

MapMan bin: Carbohydrate metabolism > plastidial glycolysis > fructose-1,6-bisphosphate aldolase
Identifier: 3.12.2
Parent bin: Carbohydrate metabolism > plastidial glycolysis
